Asparagine biosynthesis in Candidatus Nanohalobium constans

Genome GCF_009617975.1 (Other_Archaea); 1 of 2 orthologous groups present.

- AsnB, Asparagine synthetase B (glutamine-hydrolyzing) (COG0367; EC 6.3.5.4): LC1Nh_RS04465 (WP_153550507.1, 650 aa)
  L-aspartate + L-glutamine + ATP + H2O = L-asparagine + L-glutamate + AMP + diphosphate + H(+)
Not found in this genome: AsnA (COG2502)
